Proline degradation in Solitalea canadensis DSM 3403

Genome GCF_000242635.2 (Bacteroidota); 2 of 2 orthologous groups present.

- AdhE, Succinate-semialdehyde dehydrogenase (COG1012; EC 1.2.1.16): SOLCA_RS02635 (WP_014678898.1, 464 aa), SOLCA_RS04805 (WP_014679321.1, 508 aa), SOLCA_RS08465 (WP_014680029.1, 453 aa), SOLCA_RS14535 (WP_014681224.1, 543 aa), SOLCA_RS20705 (WP_014682437.1, 514 aa), SOLCA_RS22730 (WP_245536782.1, 101 aa)
  (1) succinate semialdehyde + NADP(+) + H2O = succinate + NADPH + 2 H(+). (2) succinate semialdehyde + NAD(+) + H2O = succinate + NADH + 2 H(+)
- PutA, Proline dehydrogenase (COG0506; EC 1.5.5.2): SOLCA_RS12700 (WP_042481258.1, 398 aa)
  L-proline + a quinone = (S)-1-pyrroline-5-carboxylate + a quinol + H(+)
